Capnocytophaga haemolytica NCTC12947
====================================

Carbohydrate-active enzymes of this genome, by CAZy family (locus or protein name [GenBank protein]).
Taxonomy ID: 45243
Lineage: cellular organisms; Bacteria; Pseudomonadati; FCB group; Bacteroidota/Chlorobiota group; Bacteroidota; Flavobacteriia; Flavobacteriales; Flavobacteriaceae; Capnocytophaga
Glycoside Hydrolases (GH) in 59 proteins; GlycosylTransferases (GT) in 38 proteins; Carbohydrate Esterases (CE) in 3 proteins; Carbohydrate-Binding Modules (CBM) in 9 proteins

GH2 (2): SAMEA44541418_02280 (Lacz_2) [SNV16290.1]; SAMEA44541418_01997 (Lacz_1) [SNV15126.1]
GH2+CBM32 (1): SAMEA44541418_01246 (EbgA) [SNV09916.1]
GH3 (3): SAMEA44541418_01193 (BglX) [SNV09554.1]; SAMEA44541418_01194 (BglB) [SNV09563.1]; SAMEA44541418_00877 (YbbD) [SNV07255.1]
GH5 (1): SAMEA44541418_01743 (CelC) [SNV13571.1]
GH6 (3): SAMEA44541418_01422 (Cena_1) [SNV11539.1]; SAMEA44541418_01980 (Cena_3) [SNV15054.1]; SAMEA44541418_01979 (Cena_2) [SNV15047.1]
GH13 (3): SAMEA44541418_00701 [SNV06187.1]; SAMEA44541418_01332 (AmyS) [SNV10595.1]; SAMEA44541418_01788 [SNV13790.1]
GH16 (2): SAMEA44541418_01867 (GlcA) [SNV14485.1]; SAMEA44541418_00380 (Bgla_1) [SNV04122.1]
GH18 (2): SAMEA44541418_01782 [SNV13754.1]; SAMEA44541418_00803 [SNV06779.1]
GH20 (3): SAMEA44541418_02467 [SNV17162.1]; SAMEA44541418_02049 [SNV15326.1]; SAMEA44541418_01319 [SNV10523.1]
GH23 (1): SAMEA44541418_02064 (Mltd_2) [SNV15386.1]
GH23+CBM50 (1): SAMEA44541418_01716 (Mltd_1) [SNV13378.1]
GH24 (1): SAMEA44541418_00117 [SNV01626.1]
GH25 (1): SAMEA44541418_02323 (AcM) [SNV16470.1]
GH29 (1): SAMEA44541418_02364 [SNV16657.1]
GH30 (1): SAMEA44541418_01197 [SNV09588.1]
GH31 (1): SAMEA44541418_02106 (YicI) [SNV15551.1]
GH32 (1): SAMEA44541418_02432 (SacA) [SNV16992.1]
GH33 (1): SAMEA44541418_00838 (NedA) [SNV06988.1]
GH43 (2): SAMEA44541418_01826 (Xynd_2) [SNV14035.1]; SAMEA44541418_01828 (AbnA) [SNV14050.1]
GH57 (1): SAMEA44541418_01135 [SNV09141.1]
GH65 (1): SAMEA44541418_01592 (KojP) [SNV12645.1]
GH66 (1): SAMEA44541418_01306 [SNV10459.1]
GH73 (2): SAMEA44541418_00928 [SNV07737.1]; SAMEA44541418_00549 (FlgJ) [SNV05143.1]
GH73+CBM50 (1): SAMEA44541418_00155 (LytG) [SNV01984.1]
GH92 (4): SAMEA44541418_01108 [SNV08996.1]; SAMEA44541418_02270 [SNV16234.1]; SAMEA44541418_00066 [SNV01179.1]; SAMEA44541418_00375 [SNV04088.1]
GH95 (1): SAMEA44541418_00195 [SNV02364.1]
GH97 (4): SAMEA44541418_00091 (fragment) [SNV01405.1]; SAMEA44541418_01338 [SNV10637.1]; SAMEA44541418_01305 [SNV10455.1]; SAMEA44541418_01336 [SNV10624.1]
GH109 (1): SAMEA44541418_01869 [SNV14497.1]
GH110 (1): SAMEA44541418_01588 (GlaB) (fragment) [SNV12619.1]
GH130 (1): SAMEA44541418_02088 [SNV15478.1]
GH133 (1): SAMEA44541418_01138 [SNV09159.1]
GH144 (1): SAMEA44541418_01192 [SNV09548.1]
GH158 (1): SAMEA44541418_00961 [SNV08016.1]
GH164 (1): SAMEA44541418_01996 [SNV15122.1]
GH171 (1): SAMEA44541418_02324 [SNV16476.1]
GH182 (1): SAMEA44541418_01829 [SNV14057.1]
GHnc (1): SAMEA44541418_01925 [SNV14807.1]
GT1 (2): SAMEA44541418_00052 [SNV01069.1]; SAMEA44541418_00093 [SNV01421.1]
GT2 (12): SAMEA44541418_00416 [SNV04404.1]; SAMEA44541418_00417 (Kfoc_1) [SNV04408.1]; SAMEA44541418_02255 (Kfoc_3) [SNV16173.1]; SAMEA44541418_00411 [SNV04353.1]; SAMEA44541418_00413 [SNV04392.1]; SAMEA44541418_00883 (WbbL) [SNV07302.1]; SAMEA44541418_01161 (SunS) [SNV09324.1]; SAMEA44541418_01290 (Pgac_1) [SNV10386.1]; SAMEA44541418_00827 [SNV06920.1]; SAMEA44541418_02026 (Pgac_2) [SNV15235.1]; SAMEA44541418_02150 (Kfoc_2) [SNV15731.1]; SAMEA44541418_00295 (ArnC) [SNV03662.1]
GT3+GT35 (1): SAMEA44541418_01347 (MalP) [SNV10686.1]
GT4 (6): SAMEA44541418_01136 [SNV09148.1]; SAMEA44541418_01162 (MfpsA) [SNV09331.1]; SAMEA44541418_01619 (MshA) [SNV12793.1]; SAMEA44541418_01165 [SNV09354.1]; SAMEA44541418_00330 [SNV03832.1]; SAMEA44541418_01166 (TagE) [SNV09363.1]
GT5 (1): SAMEA44541418_00368 (Glga1) (fragment) [SNV04039.1]
GT9 (1): SAMEA44541418_00718 [SNV06283.1]
GT14 (1): SAMEA44541418_01157 (fragment) [SNV09293.1]
GT19 (1): SAMEA44541418_02479 (LpxB) [SNV17229.1]
GT28 (2): SAMEA44541418_01471 (Murg_1) (fragment) [SNV11853.1]; SAMEA44541418_02186 (Murg_2) [SNV15877.1]
GT30 (1): SAMEA44541418_02077 (WaaA) [SNV15435.1]
GT51 (3): SAMEA44541418_01330 (Mrca_1) [SNV10586.1]; SAMEA44541418_01717 (PbpD) [SNV13388.1]; SAMEA44541418_02210 (Mrca_2) [SNV15980.1]
GT74 (1): SAMEA44541418_00419 [SNV04414.1]
GT119 (2): SAMEA44541418_00854 (MrdB) [SNV07091.1]; SAMEA44541418_00870 (FtsW) [SNV07219.1]
GT121 (1): SAMEA44541418_01163 [SNV09338.1]
GT122 (1): SAMEA44541418_00412 [SNV04358.1]
GTnc (1): SAMEA44541418_02463 [SNV17141.1]
CE4 (1): SAMEA44541418_00894 (Xynd_1) [SNV07395.1]
CE11 (1): SAMEA44541418_00623 (LpxC) [SNV05734.1]
CE14 (1): SAMEA44541418_00469 [SNV04659.1]
CBM38+GH32 (1): SAMEA44541418_02433 (SacC) [SNV16997.1]
CBM48+GH13 (1): SAMEA44541418_01139 (GlgB) [SNV09166.1]
CBM50 (1): SAMEA44541418_00626 [SNV05749.1]
CBM50+CBM50+CBM50+CBM50 (1): SAMEA44541418_00597 [SNV05589.1]
CBM102 (1): SAMEA44541418_00959 [SNV08004.1]
CBM103+GH16 (1): SAMEA44541418_00960 (Bgla_2) [SNV08011.1]